Phosphatidylethanolamine biosynthesis in Tetzosporium hominis

Class: Phospholipid metabolism. Proteins placed by automatic annotation (unreviewed entries).

Other members. Genes: CF394_13340 (A0A264W0L8)
